LPS lipid A biosynthesis in Bartonella melophagi K-2C

Class: Bacterial outer membrane biogenesis. Proteins placed by automatic annotation (unreviewed entries).

Member: glucosamine-1-phosphate N-acetyltransferase (EC 2.3.1.157); UDP-N-acetylglucosamine diphosphorylase (EC 2.7.7.23). Genes: glmU (ME3_00675, J0ZNL5)
  alpha-D-glucosamine 1-phosphate + acetyl-CoA = N-acetyl-alpha-D-glucosamine 1-phosphate + CoA + H(+) [RHEA:13725]
  N-acetyl-alpha-D-glucosamine 1-phosphate + UTP + H(+) = UDP-N-acetyl-alpha-D-glucosamine + diphosphate [RHEA:13509]
Member: UDP-3-O-(3-hydroxymyristoyl)glucosamine N-acyltransferase (EC 2.3.1.191). Genes: lpxD (ME3_00960, J1JZ08)
  a UDP-3-O-[(3R)-3-hydroxyacyl]-alpha-D-glucosamine + a (3R)-hydroxyacyl-[ACP] = a UDP-2-N,3-O-bis[(3R)-3-hydroxyacyl]-alpha-D-glucosamine + holo-[ACP] + H(+) [RHEA:53836]
